Pinene, camphor and geraniol degradation - Pseudoxanthomonas japonensis
KEGG pathway pjp00907
Organism: Pseudoxanthomonas japonensis (Prokaryotes > Bacteria > other Gammaproteobacteria > Pseudoxanthomonas)
Projected from a reference pathway through KEGG orthologs, so not all of it need apply to this organism.
Only part of this genome's gene assignments is listed here.
Class: Metabolism > Metabolism of terpenoids and polyketides

Reactions
* 3-Hydroxy-3-(4-methylpent-3-en-1-yl)glutaryl-CoA => 7-Methyl-3-oxo-6-octenoyl-CoA. 3-Hydroxy-3-(4-methylpent-3-en-1-yl)glutaryl-CoA <=> 7-Methyl-3-oxo-6-octenoyl-CoA + Acetate (R08090, EC 4.1.3.4). Catalysed by hydroxymethylglutaryl-CoA lyase: LAG73_09360.
* 7-Methyl-3-oxo-6-octenoyl-CoA => 5-Methylhex-4-enoyl-CoA. 7-Methyl-3-oxo-6-octenoyl-CoA + CoA <=> 5-Methylhex-4-enoyl-CoA + Acetyl-CoA (R08091, EC 2.3.1.16). Catalysed by acetyl-CoA acyltransferase: LAG73_08330.
* (2E)-5-Methylhexa-2,4-dienoyl-CoA => 3-Hydroxy-5-methylhex-4-enoyl-CoA. (2E)-5-Methylhexa-2,4-dienoyl-CoA + H2O <=> 3-Hydroxy-5-methylhex-4-enoyl-CoA (R08093, EC 4.2.1.17). Catalysed by 3-hydroxyacyl-CoA dehydrogenase / enoyl-CoA hydratase / 3-hydroxybutyryl-CoA epimerase: LAG73_10080.
* 3-Hydroxy-5-methylhex-4-enoyl-CoA => 5-Methyl-3-oxo-4-hexenoyl-CoA. 3-Hydroxy-5-methylhex-4-enoyl-CoA + NAD+ <=> 5-Methyl-3-oxo-4-hexenoyl-CoA + NADH + H+ (R08094, EC 1.1.1.35). Catalysed by 3-hydroxyacyl-CoA dehydrogenase / enoyl-CoA hydratase / 3-hydroxybutyryl-CoA epimerase: LAG73_10080.
* 5-Methyl-3-oxo-4-hexenoyl-CoA => 3-Methylcrotonyl-CoA. 5-Methyl-3-oxo-4-hexenoyl-CoA + CoA <=> 3-Methylcrotonyl-CoA + Acetyl-CoA (R08095, EC 2.3.1.16). Catalysed by acetyl-CoA acyltransferase: LAG73_08330.
* cis-2-Methyl-5-isopropylhexa-2,5-dienoyl-CoA => 3-Hydroxy-2,6-dimethyl-5-methylene-heptanoyl-CoA. cis-2-Methyl-5-isopropylhexa-2,5-dienoyl-CoA + H2O <=> 3-Hydroxy-2,6-dimethyl-5-methylene-heptanoyl-CoA (R06411, EC 4.2.1.17). Catalysed by 3-hydroxyacyl-CoA dehydrogenase / enoyl-CoA hydratase / 3-hydroxybutyryl-CoA epimerase: LAG73_10080.
* trans-2-Methyl-5-isopropylhexa-2,5-dienoyl-CoA => 3-Hydroxy-2,6-dimethyl-5-methylene-heptanoyl-CoA. trans-2-Methyl-5-isopropylhexa-2,5-dienoyl-CoA + H2O <=> 3-Hydroxy-2,6-dimethyl-5-methylene-heptanoyl-CoA (R06412, EC 4.2.1.17). Catalysed by 3-hydroxyacyl-CoA dehydrogenase / enoyl-CoA hydratase / 3-hydroxybutyryl-CoA epimerase: LAG73_10080.
